Organism: Ostreibacterium oceani. Proteins placed by automatic annotation (unreviewed entries).

Sub-pathway: L-serine from 3-phospho-D-glycerate
Step 2 of 3: phosphoserine transaminase (EC 2.6.1.52). Genes: GCU85_09490 (A0A6N7F0M9)
  O-phospho-L-serine + 2-oxoglutarate = 3-phosphooxypyruvate + L-glutamate [RHEA:14329]
Step 3 of 3: phosphoserine phosphatase (EC 3.1.3.3). Genes: serB (GCU85_08895, A0A6N7EZ56)
  O-phospho-L-serine + H2O = L-serine + phosphate [RHEA:21208]
  O-phospho-D-serine + H2O = D-serine + phosphate [RHEA:24873]

Pathway: L-serine biosynthesis (amino-acid biosynthesis) in Ostreibacterium oceani.
